Aminoacyl-tRNA biosynthesis in unclassified Christensenellaceae-Catabacteriaceae (metagenomic species pangenome msp_0314)
Subsystem of Gut microbiome atlas model msp_0314, a genome-scale metabolic model of unclassified Christensenellaceae-Catabacteriaceae (metagenomic species pangenome msp_0314). It holds 18 reactions.
The model file names no subsystems; reactions are grouped by the subsystem or pathway that their identifiers have in BiGG, VMH, KEGG or MetaCyc, so a group may be only a fragment of its pathway.

reaction | equation | compartment | EC | gene rule | PMID
L-Tyrosine:tRNA(Tyr) ligase (AMP-forming) | ATP + H+ + L-Tyrosine + tRNA(Tyr) => PPi + AMP + L-Tyrosyl-tRNA(Tyr) | cytosol | 6.1.1.1 | - | -
L-Alanine:tRNA(Ala) ligase (AMP-forming) | ATP + L-Alanine + H+ + tRNA(Ala) => PPi + AMP + L-Alanyl-tRNA | cytosol | 6.1.1.7 | - | -
L-Arginine:tRNA(Arg) ligase (AMP-forming) | ATP + L-Arginine + H+ + tRNA(Arg) => PPi + AMP + L-Arginyl-tRNA | cytosol | 6.1.1.19 | - | -
L-Asparagine:tRNA(Asn) ligase (AMP-forming) | ATP + H+ + L-Asparagine + tRNA(Asn) => PPi + AMP + Asn-tRNA(Asn) | cytosol | 6.1.1.22 | - | -
L-Cysteine:tRNA(Cys) ligase (AMP-forming) | ATP + H+ + L-Cysteine + tRNA(Cys) => PPi + AMP + L-Cysteinyl-tRNA(Cys) | cytosol | 6.1.1.16 | - | -
L-Glutamine:tRNA(Gln) ligase (AMP-forming) | ATP + L-Glutamine + H+ + tRNA(Gln) => PPi + AMP + Gln-tRNA(Gln) | cytosol | 6.1.1.18 | - | -
Glycine:tRNA(Gly) ligase (AMP-forming) | ATP + Glycine + H+ + tRNA(Gly) => PPi + AMP + Glycyl-tRNA(Gly) | cytosol | 6.1.1.14 | - | -
L-Histidine:tRNA(His) ligase (AMP-forming) | ATP + H+ + L-Histidine + tRNA(His) => PPi + AMP + L-Histidyl-tRNA(His) | cytosol | 6.1.1.21 | - | -
L-Isoleucine:tRNA(Ile) ligase (AMP-forming) | ATP + H+ + L-Isoleucine + tRNA(Ile) => PPi + AMP + L-Isoleucyl-tRNA(Ile) | cytosol | 6.1.1.5 | - | -
L-Leucine:tRNA(Leu) ligase (AMP-forming) | ATP + H+ + L-Leucine + tRNA(Leu) => PPi + AMP + L-Leucyl-tRNA | cytosol | 6.1.1.4 | - | -
L-Methionine:tRNAMet ligase (AMP-forming) | ATP + L-Methionine + H+ + tRNA(Met) => PPi + AMP + L-Methionyl-tRNA | cytosol | 6.1.1.10 | - | -
L-Phenylalanine:tRNA(Ala) ligase (AMP-forming) | ATP + L-Phenylalanine + H+ + tRNA(Phe) => PPi + AMP + L-Phenylalanyl-tRNA(Phe) | cytosol | 6.1.1.20 | - | -
L-Proline:tRNA(Pro) ligase (AMP-forming) | ATP + H+ + L-Proline + tRNA(Pro) => PPi + AMP + L-Prolyl-tRNA(Pro) | cytosol | 6.1.1.15 | - | -
L-Serine:tRNA(Ser) ligase (AMP-forming) | ATP + L-Serine + tRNA(Ser) => PPi + AMP + L-Seryl-tRNA(Ser) | cytosol | 6.1.1.11 | - | -
L-Threonine:tRNA(Thr) ligase (AMP-forming) | ATP + L-Threonine + tRNA(Thr) => PPi + AMP + L-Threonyl-tRNA(Thr) | cytosol | 6.1.1.3 | - | -
L-Tryptophan -tRNA(Trp) ligase (AMP-forming) | ATP + L-Tryptophan + H+ + tRNA(Trp) => PPi + AMP + L-Tryptophanyl-tRNA(Trp) | cytosol | 6.1.1.2 | - | -
L-Valine:tRNAVal ligase (AMP-forming) | ATP + H+ + L-Valine + tRNA(Val) => PPi + AMP + L-Valyl-tRNA(Val) | cytosol | 6.1.1.9 | - | -
L-Aspartate:tRNA(Asp) ligase (AMP-forming) | ATP + L-Aspartate + H+ + tRNA(Asp) => PPi + AMP + L-Aspartyl-tRNA(Asp) | cytosol | 6.1.1.12, 6.1.1.23 | - | -